A KEGG organism pathway
Organism: Gemmatirosa kalamazoonensis (Prokaryotes > Bacteria > Gemmatimonadota > Gemmatirosa)
Genes are placed on KEGG's reference pathway by orthology. The organism may not use every step.

## Reaction sequence 1
(1) L-Proline => (S)-1-Pyrroline-5-carboxylate. L-Proline + Quinone <=> (S)-1-Pyrroline-5-carboxylate + Hydroquinone (R01253, EC 1.5.5.2). Catalysed by proline dehydrogenase: J421_4533.
(2) (S)-1-Pyrroline-5-carboxylate <=> L-Glutamate 5-semialdehyde. L-Glutamate 5-semialdehyde <=> (S)-1-Pyrroline-5-carboxylate + H2O (R03314). Non-enzymatic.
(3) L-Glutamate 5-semialdehyde => L-Glutamate. L-Glutamate 5-semialdehyde + NADP+ + H2O <=> L-Glutamate + NADPH + H+ (R13148, EC 1.2.1.88). Catalysed by 1-pyrroline-5-carboxylate dehydrogenase: J421_2060.

## Reaction sequence 2 (genes listed for only part of it)
(1) L-Arginine => Agmatine. L-Arginine <=> Agmatine + CO2 (R00566, EC 4.1.1.19). Catalysed by arginine decarboxylase: J421_3647.
(2) Agmatine => Putrescine. Reaction R01157. No gene is listed for this step.
(3) New starting compound: S-Adenosyl-L-methionine => S-Adenosylmethioninamine. S-Adenosyl-L-methionine + H+ <=> S-Adenosylmethioninamine + CO2 (R00178, EC 4.1.1.50). Catalysed by S-adenosylmethionine decarboxylase: J421_4204, J421_5546.
(4) S-Adenosylmethioninamine + Putrescine => Spermidine. S-Adenosylmethioninamine + Putrescine <=> 5'-Methylthioadenosine + Spermidine (R01920, EC 2.5.1.16). Catalysed by spermidine synthase: J421_5551.

## Further reactions
- N4-Acetylaminobutanal => 4-Acetamidobutanoate. N4-Acetylaminobutanal + NAD+ + H2O <=> 4-Acetamidobutanoate + NADH + H+ (R05050, EC 1.2.1.3). Catalysed by aldehyde dehydrogenase (NAD+): J421_3024, J421_4056.
- gamma-L-Glutamylputrescine => gamma-Glutamyl-gamma-aminobutyraldehyde. gamma-L-Glutamylputrescine + H2O + Oxygen <=> gamma-Glutamyl-gamma-aminobutyraldehyde + Ammonia + Hydrogen peroxide (R07415, EC 1.4.3.-). Catalysed by gamma-glutamylputrescine oxidase: J421_2024.
- L-Arginine => L-Ornithine. L-Arginine + H2O <=> L-Ornithine + Urea (R00551, EC 3.5.3.1). Catalysed by arginase: J421_1000, J421_1012.
- 4-Guanidinobutanamide => 4-Guanidinobutanoate. 4-Guanidinobutanamide + H2O <=> 4-Guanidinobutanoate + Ammonia (R03180, EC 3.5.1.4). Catalysed by amidase: J421_1510, J421_2211, J421_2259, J421_6365.
- Agmatine => N-Carbamoylputrescine. Agmatine + H2O <=> N-Carbamoylputrescine + Ammonia (R01416, EC 3.5.3.12). Catalysed by agmatine deiminase: J421_4236.
- N-Carbamoylputrescine => Putrescine. N-Carbamoylputrescine + H2O <=> Putrescine + CO2 + Ammonia (R01152, EC 3.5.1.53). Catalysed by N-carbamoylputrescine amidase: J421_4235.
- 4-Aminobutyraldehyde => 4-Aminobutanoate. 4-Aminobutyraldehyde + NADP+ + H2O <=> 4-Aminobutanoate + NADPH + H+ (R01986, EC 1.2.1.3). Catalysed by aldehyde dehydrogenase (NAD+): J421_3024, J421_4056.
- 4-Aminobutyraldehyde => 4-Aminobutanoate. 4-Aminobutyraldehyde + NAD+ + H2O <=> 4-Aminobutanoate + NADH + H+ (R02549, EC 1.2.1.3). Catalysed by aldehyde dehydrogenase (NAD+): J421_3024, J421_4056.
- Spermidine => 4-Aminobutyraldehyde. Spermidine + Oxygen + H2O <=> 1,3-Diaminopropane + 4-Aminobutyraldehyde + Hydrogen peroxide (R01914, EC 1.5.99.6). Catalysed by spermidine dehydrogenase: J421_5243, J421_5945.
- Spermidine => 4-Aminobutyraldehyde. Spermidine + Acceptor + H2O <=> 1,3-Diaminopropane + 4-Aminobutyraldehyde + Reduced acceptor (R01915, EC 1.5.99.6). Catalysed by spermidine dehydrogenase: J421_5243, J421_5945.
- Creatinine <=> Creatine. Creatinine + H2O <=> Creatine (R01884, EC 3.5.2.10). Catalysed by creatinine amidohydrolase: J421_1019, J421_2906, J421_5097.
- N-Methylhydantoin <=> N-Carbamoylsarcosine. ATP + N-Methylhydantoin + 2 H2O <=> ADP + Orthophosphate + N-Carbamoylsarcosine (R03187, EC 3.5.2.14). Catalysed by N-methylhydantoinase A: J421_2932; N-methylhydantoinase B: J421_2933.
- L-Glutamate 5-semialdehyde => L-Glutamate. L-Glutamate 5-semialdehyde + NAD+ + H2O <=> L-Glutamate + NADH + H+ (R00245, EC 1.2.1.88). Catalysed by 1-pyrroline-5-carboxylate dehydrogenase: J421_2060.
- (S)-1-Pyrroline-5-carboxylate => L-Glutamate. (S)-1-Pyrroline-5-carboxylate + NAD+ + 2 H2O <=> L-Glutamate + NADH + H+ (R00707, EC 1.2.1.88). Catalysed by 1-pyrroline-5-carboxylate dehydrogenase: J421_2060.
- L-4-Hydroxyglutamate semialdehyde => L-erythro-4-Hydroxyglutamate. L-erythro-4-Hydroxyglutamate + NADH + H+ <=> L-4-Hydroxyglutamate semialdehyde + NAD+ + H2O (R05051, EC 1.2.1.88). Catalysed by 1-pyrroline-5-carboxylate dehydrogenase: J421_2060.
- L-erythro-4-Hydroxyglutamate => (4R)-4-Hydroxy-2-oxoglutarate. L-erythro-4-Hydroxyglutamate + 2-Oxoglutarate <=> (4R)-4-Hydroxy-2-oxoglutarate + L-Glutamate (R05052, EC 2.6.1.1). Catalysed by aspartate aminotransferase: J421_0324, J421_1535.
- (4R)-4-Hydroxy-2-oxoglutarate => Glyoxylate + Pyruvate. (4R)-4-Hydroxy-2-oxoglutarate <=> Pyruvate + Glyoxylate (R00471, EC 4.1.3.16). Catalysed by 4-hydroxy-2-oxoglutarate aldolase: J421_2804.
- L-1-Pyrroline-3-hydroxy-5-carboxylate => L-erythro-4-Hydroxyglutamate. L-1-Pyrroline-3-hydroxy-5-carboxylate + NAD+ + 2 H2O <=> L-erythro-4-Hydroxyglutamate + NADH + H+ (R04444, EC 1.2.1.88). Catalysed by 1-pyrroline-5-carboxylate dehydrogenase: J421_2060.
- L-1-Pyrroline-3-hydroxy-5-carboxylate => L-erythro-4-Hydroxyglutamate. L-1-Pyrroline-3-hydroxy-5-carboxylate + NADP+ + 2 H2O <=> L-erythro-4-Hydroxyglutamate + NADPH + H+ (R04445, EC 1.2.1.88). Catalysed by 1-pyrroline-5-carboxylate dehydrogenase: J421_2060.
- L-Proline <=> D-Proline (R01255, EC 5.1.1.4). Catalysed by proline racemase: J421_4882.
- Peptide => L-Proline. Peptide + H2O <=> L-Proline + Peptide (R00135, EC 3.4.11.5). Catalysed by proline iminopeptidase: J421_0649, J421_1945, J421_2119.
- cis-3-Hydroxy-L-proline => 1-Pyrroline-2-carboxylate. cis-3-Hydroxy-L-proline <=> 1-Pyrroline-2-carboxylate + H2O (R11625, EC 4.2.1.171). Catalysed by cis-L-3-hydroxyproline dehydratase: J421_4704.

## Other genes on the map
- J421_2826: hypothetical protein [K28013; EC 4.3.1.12]

Name of this pathway: Arginine and proline metabolism - Gemmatirosa kalamazoonensis
KEGG pathway gba00330
Class: Metabolism > Amino acid metabolism

## Modules complete in this genome
- Proline degradation, proline => glutamate (M00970)
